Disease: hereditary lymphedema IC
Species: Mus musculus
Database: Rat Genome Database disease ontology annotations
Description: A hereditary lymphedema characterized by autosomal dominant inheritance that has material basis in mutation in the GJC2 gene on chromosome 1q42.
Identifier: DOID:0070208
Synonyms: LMPH1C; LYMPHATIC MALFORMATION 3
Parent terms: is a hereditary lymphedema; is a autosomal dominant disease
Evidence codes: ISO sequence orthology

Genes annotated directly (1):
- Gjc2 (gap junction protein, gamma 2): ISO from OMIM; ISO from ClinVar PMID:25741868
